A KEGG organism pathway
Organism: Oxynema acuminatum (Prokaryotes > Bacteria > Cyanobacteriota > Oxynema)
Derived from the reference map by orthology, which does not show that the pathway is active here.

Genes:
* Oscil6304_0331: D-alanyl-D-alanine dipeptidase [K08641; EC 3.4.13.22]
* Oscil6304_0629: D-alanyl-D-alanine dipeptidase [K08641; EC 3.4.13.22]
* Oscil6304_4357: D-alanine--D-alanine ligase [K01921; EC 6.3.2.4]
* Oscil6304_4548: alanine racemase [K01775; EC 5.1.1.1]
* Oscil6304_5474: UDP-N-acetylmuramoyl-tripeptide--D-alanyl-D-alanine ligase [K01929; EC 6.3.2.10]
* Oscil6304_0446: Phospho-N-acetylmuramoyl-pentapeptide-transferase [K01000; EC 2.7.8.13]
* Oscil6304_0642: UDP-N-acetylglucosamine--N-acetylmuramyl-(pentapeptide) pyrophosphoryl-undecaprenol N-acetylglucosamine transferase [K02563; EC 2.4.1.227]
* Oscil6304_2046: D-alanyl-D-alanine carboxypeptidase [K07260; EC 3.4.17.14]
* Oscil6304_5514: D-alanyl-D-alanine carboxypeptidase [K07260; EC 3.4.17.14]
* Oscil6304_1222: putative vancomycin resistance protein [K18346]

This pathway is Vancomycin resistance - Oxynema acuminatum.
KEGG pathway oac01502
Class: Human Diseases > Drug resistance: antimicrobial
